MapMan bin: Lipid metabolism > fatty acid biosynthesis > plastidial fatty acid synthase (ptFAS) system > elongation of exogenous fatty acid chains > medium-chain acyl-ACP synthetase
Species: Triticum turgidum
Database: MapMan bin assignment (PLAZA 5.0)
Identifier: 5.1.4.6.1
Parent bin: Lipid metabolism > fatty acid biosynthesis > plastidial fatty acid synthase (ptFAS) system > elongation of exogenous fatty acid chains

Genes assigned to this bin (2):
- TRITD5Bv1G245530
- TRITD4Av1G215130
